Pathway: Toluene degradation - Mycobacterium seoulense
KEGG pathway mseo00623
Organism: Mycobacterium seoulense (Prokaryotes > Bacteria > Actinomycetota > Mycobacterium)
Genes are placed on KEGG's reference pathway by orthology. The organism may not use every step.
Class: Metabolism > Xenobiotics biodegradation and metabolism

## Reactions
- E-Phenylitaconyl-CoA => (2S)-[(R)-Hydroxy(phenyl)methyl]succinyl-CoA. E-Phenylitaconyl-CoA + H2O <=> (2S)-[(R)-Hydroxy(phenyl)methyl]succinyl-CoA (R05599, EC 4.2.1.180). Catalysed by (E)-benzylidenesuccinyl-CoA hydratase: MSEO_16210.
- 3-Chloro-2-methyldienelactone => 3-Chloro-2-methylmaleylacetate. 3-Chloro-2-methyldienelactone + H2O <=> 3-Chloro-2-methylmaleylacetate (R09220, EC 3.1.1.45). Catalysed by carboxymethylenebutenolidase: MSEO_17520, MSEO_05770, MSEO_27440.
- 2-Chloro-5-methyl-cis-dienelactone => 2-Chloro-5-methylmaleylacetate. 2-Chloro-5-methyl-cis-dienelactone + H2O <=> 2-Chloro-5-methylmaleylacetate (R09222, EC 3.1.1.45). Catalysed by carboxymethylenebutenolidase: MSEO_17520, MSEO_05770, MSEO_27440.
